2755382.3 (emmamglass/ProbioticsAndWomensHealth): Styrene degradation
Organism: Nocardia huaxiensis
5 reactions and 15 genes.
The model file names no subsystems; reactions are grouped by the subsystem or pathway that their identifiers have in BiGG, VMH, KEGG or MetaCyc, so a group may be only a fragment of its pathway.
The model names genes by KEGG entries, such as fri:FraEuI1c_6011. These are probably homologs, not this organism's own genes.

1. rxn03704, EC 1.13.11.2
   3-Vinylcatechol + O2 → 2-Hydroxy-6-oxoocta-2,4,7-trienoate + H+  (cytosol)
   Genes: fri:FraEuI1c_6011 or reu:Reut_B5807

2. 2-Hydroxy-6-oxoocta-2,4,7-trienoate formylhydrolase, EC 3.7.1.9
   2-Hydroxy-6-oxoocta-2,4,7-trienoate + H2O → Acrylate + H+ + Oxopent-4-enoate  (cytosol)
   Genes: pat:Patl_0074 or gez:FE251_04640 or gag:Glaag_0079

3. rxn03799, EC 2.8.3.12
   Acetyl-CoA + Acrylate ⇌ Acetate + Acrylyl-CoA  (cytosol)
   Genes: thu:AC731_008505 or nsr:NS506_01289

4. NIT2 (NITRILASE 2), EC 3.5.5.1
   PACT + NH3 → Benzyl cyanide + 2 H2O + H+  (cytosol)
   Genes: nsr:NS506_07492 or nsr:NS506_07490 or micc:AUP74_02930

5. Acrylamidase, EC 3.5.1.4
   Acrylamide + H2O → NH3 + Acrylate  (cytosol)
   Genes: nsr:NS506_02881 or vei:Veis_0353 or nsr:NS506_00343 or nod:FOH10_02160 or lagg:B0E33_10030